Reactions with no subsystem in Pediococcus cellicola DSM 17757
Subsystem of EMBL GEMs Pediococcus cellicola DSM 17757, a genome-scale metabolic model of Pediococcus cellicola DSM 17757. It holds 11 reactions and 6 genes.

reaction | equation | compartment | EC | gene rule | PMID
CYSTS_2: Cystathionine b synthase | L-Homocysteine + L-Serine → H2O + L Cystathionine | cytosol | - | - | -
CYSTGL_1: Cystathionine g lyase | H2O + L Cystathionine → 2-Oxobutanoate + L-Cysteine + Ammonium | cytosol | - | WP_057752815.1 | -
SCYSSL_1: SCYSSL | 2 Reduced glutathione + S-Sulfo-L-cysteine ⇌ L-Cysteine + Oxidized glutathione + H+ + Sulfite | cytosol | - | - | -
Growth: Biomass reaction | 0.000215957 10-Formyltetrahydrofolate + 0.497466 L-Alanine + 0.000215957 S-Adenosyl-L-methionine + 0.286451 L-Arginine + 0.233442 L-Asparagine + 0.233442 L-Aspartate + 52.4155 ATP + 0.00504062 Calcium + 0.00504062 Chloride + 0.000557809 CoA + 9.68419e-05 Co2+ + 0.129292 CTP + 0.000686609 Cu2+ + 0.0886878 L-Cysteine + 0.0253397 DATP + 0.0261638 DCTP + 0.0261638 DGTP + 0.0253397 DTTP + 0.000215957 FAD + 0.00650293 Fe2+ + 0.00756142 Fe3+ + 0.254849 L-Glutamine + 0.254849 L-Glutamate + 0.59329 Glycine + 0.208303 GTP + 47.0666 H2O + 0.0917461 L-Histidine + 0.281354 L-Isoleucine + 0.189029 Potassium + 0.436303 L-Leucine + 0.332324 L-Lysine + 0.148832 L-Methionine + 0.00840103 Magnesium + 0.000215957 5,10-Methylenetetrahydrofolate + 0.000669178 Mn2+ + 9.68419e-05 Menaquinol 8 + 0.00177318 NAD+ + 0.000432883 NADP+ + 0.179414 L-Phenylalanine + 0.214074 L-Proline + 0.000215957 Pyridoxal 5'-phosphate + 0.000215957 Riboflavin + 0.208977 L-Serine + 0.004201 Sulfate + 0.000215957 5,6,7,8-Tetrahydrofolate + 0.000215957 Thiamine diphosphate + 0.245675 L-Threonine + 0.0550478 L-Tryptophan + 0.133541 L-Tyrosine + 0.0968419 Undecaprenyl-diphospho-N-acetylmuramoyl-(N-acetylglucosamine)-L-ala-D-glu-meso-2,6-diaminopimeloyl-D-ala-D-ala + 0.139553 UTP + 0.409798 L-Valine + 0.000330231 Zinc → 52.2462 ADP + 52.2462 H+ + 52.242 Phosphate + 0.749462 Diphosphate | cytosol | - | - | -
FLDO: NAD(P)H-flavin oxidoreductase | Reduced FMN + NADP+ → FMN + H+ + NADPH | cytosol | 1.5.1.39 | - | -
GTHPe_1: Glutathione peroxidase | Oxidized glutathione + 2 H2O ⇌ 2 Reduced glutathione + Hydrogen peroxide | extracellular space | - | WP_057749729.1 | -
HMGCOASi: Hydroxymethylglutaryl CoA synthase (ir) | Acetoacetyl-CoA + Acetyl-CoA + H2O → CoA + H+ + Hydroxymethylglutaryl CoA | cytosol | 2.3.3.10 | WP_057747816.1 | -
HMGCOARi: Hydroxymethylglutaryl CoA reductase (ir) | 2 H+ + 2 NADPH + Hydroxymethylglutaryl CoA → CoA + 2 NADP+ + R Mevalonate | cytosol | 1.1.1.34 | WP_057751461.1 | -
KDOCT | CTP + 3-Deoxy-D-manno-2-octulosonate → CMP-3-deoxy-D-manno-octulosonate + Diphosphate | cytosol | 2.7.7.38 | - | -
NCTPPRT: Nicotinate phosphoribosyltransferase | Nicotinate D-ribonucleotide + Diphosphate ⇌ H+ + Nicotinate + 5-Phospho-alpha-D-ribose 1-diphosphate | cytosol | - | WP_057750656.1 | -
PGM_1: Phosphoglycerate mutase | 3-Phospho-D-glycerate ⇌ D-Glycerate 2-phosphate | cytosol | 5.4.2.12 | WP_057748937.1 | -

Genes: WP_057752815.1, WP_057749729.1, WP_057751461.1, WP_057747816.1, WP_057750656.1, WP_057748937.1